FLR1
Organism: Arabidopsis thaliana
Protein name: Leucine-rich repeat protein FLOR 1

Receptors in cell-cell communication lists:
AT1G16260: listed by PlantPhoneDB; from orthologs
AT1G17910: listed by PlantPhoneDB; from orthologs
AT1G19390: listed by PlantPhoneDB; from orthologs
AT1G25390: listed by PlantPhoneDB; from orthologs
AT1G69730: listed by PlantPhoneDB; from orthologs
AT1G69910: listed by PlantPhoneDB; from orthologs
AT2G23450: listed by PlantPhoneDB; from orthologs
AT3G25490: listed by PlantPhoneDB; from orthologs
AT3G53840: listed by PlantPhoneDB; from orthologs
AT4G31100: listed by PlantPhoneDB; from orthologs
AT4G31110: listed by PlantPhoneDB; from orthologs
AT5G02070: listed by PlantPhoneDB; from orthologs
AT5G66790: listed by PlantPhoneDB; from orthologs
RFO1: listed by PlantPhoneDB; from orthologs
WAK1 (Wall-associated receptor kinase 1): listed by PlantPhoneDB; from orthologs
WAK2 (Wall-associated receptor kinase 2): listed by PlantPhoneDB; from orthologs
WAK3 (Wall-associated receptor kinase 3): listed by PlantPhoneDB; from orthologs
WAK4 (Wall-associated receptor kinase 4): listed by PlantPhoneDB; from orthologs
WAK5 (Wall-associated receptor kinase 5): listed by PlantPhoneDB; from orthologs
WAKL1 (Wall-associated receptor kinase-like 1): listed by PlantPhoneDB; from orthologs
WAKL10 (Wall-associated receptor kinase-like 10): listed by PlantPhoneDB; from orthologs
WAKL2 (Wall-associated receptor kinase-like 2): listed by PlantPhoneDB; from orthologs
WAKL3 (Wall-associated receptor kinase-like 3): listed by PlantPhoneDB; from orthologs
WAKL4 (Wall-associated receptor kinase-like 4): listed by PlantPhoneDB; from orthologs
WAKL5 (Wall-associated receptor kinase-like 5): listed by PlantPhoneDB; from orthologs
WAKL6 (Wall-associated receptor kinase-like 6): listed by PlantPhoneDB; from orthologs